AMP biosynthesis via salvage pathway in Luteimicrobium xylanilyticum

Class: Purine metabolism. Proteins placed by automatic annotation (unreviewed entries).

Sub-pathway: AMP from ADP
Step 1 of 1: adenylate kinase (EC 2.7.4.3). Genes: adk (KDY119_00837, A0A5P9Q7I8)
  AMP + ATP = 2 ADP [RHEA:12973]

Sub-pathway: AMP from adenine
Step 1 of 1: adenine phosphoribosyltransferase (EC 2.4.2.7). Genes: aprT (KDY119_01897, A0A5P9QD25)
  AMP + diphosphate = 5-phospho-alpha-D-ribose 1-diphosphate + adenine [RHEA:16609]
